Fatty acid biosynthesis in Duncaniella muris

Class: Lipid metabolism. Proteins placed by automatic annotation (unreviewed entries).

Member: beta-ketoacyl-[acyl-carrier-protein] synthase III (EC 2.3.1.180). Genes: fabH (C5O23_07190, A0A2V1IJU6)
  malonyl-[ACP] + acetyl-CoA + H(+) = 3-oxobutanoyl-[ACP] + CO2 + CoA [RHEA:12080]
Member: 3-oxoacyl-[acyl-carrier-protein] reductase (EC 1.1.1.100). Genes: fabG (C5O23_02950, A0A2V1INJ9)
  a (3R)-hydroxyacyl-[ACP] + NADP(+) = a 3-oxoacyl-[ACP] + NADPH + H(+) [RHEA:17397]
Member: beta-ketoacyl-[acyl-carrier-protein] synthase I (EC 2.3.1.41); beta-ketoacyl-[acyl-carrier-protein] synthase II (EC 2.3.1.179). Genes: fabF (C5O23_12355, A0A2V1IMS5)
  a fatty acyl-[ACP] + malonyl-[ACP] + H(+) = a 3-oxoacyl-[ACP] + holo-[ACP] + CO2 [RHEA:22836]
  (9Z)-hexadecenoyl-[ACP] + malonyl-[ACP] + H(+) = 3-oxo-(11Z)-octadecenoyl-[ACP] + holo-[ACP] + CO2 [RHEA:55040]
Other members. Genes: acpP (C5O23_12350, A0A2V1II90)
